Pathway: beta-Alanine metabolism - Xenopus laevis (African clawed frog)
KEGG pathway xla00410
Organism: Xenopus laevis (African clawed frog) (Eukaryotes > Animals > Amphibians > Anura)
Projected from a reference pathway through KEGG orthologs, so not all of it need apply to this organism.
Class: Metabolism > Metabolism of other amino acids

Pyrimidine degradation, uracil => beta-alanine, thymine => 3-aminoisobutanoate (module M00046, complete in this genome):
Step 1: Uracil <=> 5,6-Dihydrouracil. 5,6-Dihydrouracil + NADP+ <=> Uracil + NADPH + H+ (R00978, EC 1.3.1.2). Catalysed by dihydropyrimidine dehydrogenase (NADP+): dpyd.L (447312).
Step 2: 5,6-Dihydrouracil <=> 3-Ureidopropionate. 5,6-Dihydrouracil + H2O <=> 3-Ureidopropionate (R02269, EC 3.5.2.2). Catalysed by dihydropyrimidinase: dpys.S (108695418), dpys.L (495311).
Step 3: 3-Ureidopropionate <=> beta-Alanine. 3-Ureidopropionate + H2O <=> beta-Alanine + CO2 + Ammonia (R00905, EC 3.5.1.6). Catalysed by beta-ureidopropionase: upb1.S (447326).
Step 4: New starting compound: Thymine => (R)-5,6-Dihydrothymine. (R)-5,6-Dihydrothymine + NADP+ <=> Thymine + NADPH + H+ (R01415, EC 1.3.1.2). Catalysed by dihydropyrimidine dehydrogenase (NADP+): dpyd.L.
Step 5: (R)-5,6-Dihydrothymine => (R)-3-Ureidoisobutyrate. (R)-5,6-Dihydrothymine + H2O <=> (R)-3-Ureidoisobutyrate (R03055, EC 3.5.2.2). Catalysed by dihydropyrimidinase: dpys.S, dpys.L.
Step 6: (R)-3-Ureidoisobutyrate => (R)-3-Amino-2-methylpropanoate. (R)-3-Ureidoisobutyrate + H2O <=> (R)-3-Amino-2-methylpropanoate + CO2 + Ammonia (R04666, EC 3.5.1.6). Catalysed by beta-ureidopropionase: upb1.S.

Malonate semialdehyde pathway, propanoyl-CoA => acetyl-CoA (module M00013, partly present):
Step 1: Propanoyl-CoA <=> Propenoyl-CoA. Electron-transferring flavoprotein + Propanoyl-CoA <=> Reduced electron-transferring flavoprotein + Propenoyl-CoA (R04432, EC 1.3.8.1). Catalysed by butyryl-CoA dehydrogenase: acads.L (380563). Alternatively: Propanoyl-CoA + Oxygen <=> Propenoyl-CoA + Hydrogen peroxide (R12356, EC 1.3.3.6). Catalysed by acyl-CoA oxidase: acox3.L (108697971), acox1.S (403357), acox1.L (735228).
Step 2: Propenoyl-CoA <=> 3-Hydroxypropionyl-CoA. 3-Hydroxypropionyl-CoA <=> Propenoyl-CoA + H2O (R03045, EC 4.2.1.17). Catalysed by enoyl-CoA hydratase: echs1.L (733431); enoyl-CoA hydratase / 3-hydroxyacyl-CoA dehydrogenase / 3,2-trans-enoyl-CoA isomerase: ehhadh.S (108703045); enoyl-CoA hydratase / long-chain 3-hydroxyacyl-CoA dehydrogenase: hadha.L (108717268), hadha.S (444044).
Step 3: 3-Hydroxypropionyl-CoA <=> 3-Hydroxypropanoate. 3-Hydroxypropanoate + CoA <=> 3-Hydroxypropionyl-CoA + H2O (R03158, EC 3.1.2.4). Catalysed by 3-hydroxyisobutyryl-CoA hydrolase: hibch.L (100037216), hibch.S (108702296).
Step 4: 3-Hydroxypropanoate <=> 3-Oxopropanoate. Reaction R01608. No gene is listed for this step.
Step 5: 3-Oxopropanoate => Acetyl-CoA. 3-Oxopropanoate + CoA + NAD+ <=> Acetyl-CoA + CO2 + NADH + H+ (R00705, EC 1.2.1.18, 1.2.1.27). Catalysed by malonate-semialdehyde dehydrogenase (acetylating) / methylmalonate-semialdehyde dehydrogenase: aldh6a1.S (734217), aldh6a1.L (734956). Alternatively: 3-Oxopropanoate + CoA + NADP+ <=> Acetyl-CoA + CO2 + NADPH + H+ (R00706, EC 1.2.1.18). Catalysed by malonate-semialdehyde dehydrogenase (acetylating) / methylmalonate-semialdehyde dehydrogenase: aldh6a1.S, aldh6a1.L.

Further reactions:
* beta-Alanine <=> 3-Oxopropanoate. beta-Alanine + 2-Oxoglutarate <=> 3-Oxopropanoate + L-Glutamate (R00908, EC 2.6.1.19). Catalysed by 4-aminobutyrate aminotransferase / (S)-3-amino-2-methylpropionate transaminase: abat.S (398751), abat.L (399028).
* beta-Alanine <=> beta-Alanyl-L-lysine. ATP + L-Lysine + beta-Alanine <=> ADP + Orthophosphate + beta-Alanyl-L-lysine (R00910, EC 6.3.2.11). Catalysed by carnosine synthase: carns1.L (108696326).
* beta-Alanine => beta-Alanyl-L-arginine. ATP + L-Arginine + beta-Alanine <=> ADP + Orthophosphate + beta-Alanyl-L-arginine (R00912, EC 6.3.2.11). Catalysed by carnosine synthase: carns1.L.
* beta-Alanine => Carnosine. ATP + L-Histidine + beta-Alanine <=> ADP + Orthophosphate + Carnosine (R01164, EC 6.3.2.11). Catalysed by carnosine synthase: carns1.L.
* Carnosine => beta-Alanine + L-Histidine. Carnosine + H2O <=> beta-Alanine + L-Histidine (R01166, EC 3.4.13.18, 3.4.13.20). Catalysed by beta-Ala-His dipeptidase: cndp1.L (398917); cytosolic nonspecific dipeptidase: cndp1.S (108695220), cndp2.S (380001), darmin.L (398689), cndp2.L (446978).
* beta-Alanine => beta-Alanyl-N(pi)-methyl-L-histidine. ATP + N(pi)-Methyl-L-histidine + beta-Alanine <=> ADP + Orthophosphate + beta-Alanyl-N(pi)-methyl-L-histidine (R03286, EC 6.3.2.11). Catalysed by carnosine synthase: carns1.L.
* beta-Alanyl-N(pi)-methyl-L-histidine => beta-Alanine. beta-Alanyl-N(pi)-methyl-L-histidine + H2O <=> beta-Alanine + N(pi)-Methyl-L-histidine (R03288, EC 3.4.13.20). Catalysed by beta-Ala-His dipeptidase: cndp1.L.
* L-Aspartate => beta-Alanine. L-Aspartate <=> beta-Alanine + CO2 (R00489, EC 4.1.1.11, 4.1.1.15). Catalysed by glutamate decarboxylase: gad1.2.L (100137647), gad2.L (100381107), gad1.S (108702988), gad1.2.S (108720100), gad1.L (378551); sulfinoalanine decarboxylase / aspartate 1-decarboxylase: csad.L (108708652), gadl1.L (108718936), gadl1.S (108719964).
* Malonyl-CoA => Acetyl-CoA. Malonyl-CoA <=> Acetyl-CoA + CO2 (R00233, EC 4.1.1.9). Catalysed by malonyl-CoA decarboxylase: mlycd.S (108715437).
* Spermine => Spermidine + 3-Aminopropanal. Spermine + Oxygen + H2O <=> Spermidine + 3-Aminopropanal + Hydrogen peroxide (R09076, EC 1.5.3.16). Catalysed by spermine oxidase: smox.L (108697130), 108706499.
* 3-Aminopropanal => beta-Alanine. 3-Aminopropanal + NAD+ + H2O <=> beta-Alanine + NADH + H+ (R00904, EC 1.2.1.3, 1.2.1.5). Catalysed by aldehyde dehydrogenase (NAD+): aldh1b1.L (108713458), aldh16a1.L (414586), aldh3a2.S (443767), aldh2.L (446857), aldh3a2.L (496316), aldh16a1.S (734715); aldehyde dehydrogenase (NAD(P)+): aldh3b2.L (108711844), aldh3b1.L (447062); aldehyde dehydrogenase family 9 member A1: aldh9a1.S (379229); aldehyde dehydrogenase family 7 member A1: aldh7a1.S (108707197), aldh7a1.L (447522).
* 4-Aminobutyraldehyde => 4-Aminobutanoate. 4-Aminobutyraldehyde + NAD+ + H2O <=> 4-Aminobutanoate + NADH + H+ (R02549, EC 1.2.1.3). Catalysed by aldehyde dehydrogenase (NAD+): aldh1b1.L, aldh16a1.L, aldh3a2.S, aldh2.L, aldh3a2.L, aldh16a1.S; aldehyde dehydrogenase family 9 member A1: aldh9a1.S; aldehyde dehydrogenase family 7 member A1: aldh7a1.S, aldh7a1.L.
* 1,3-Diaminopropane => 3-Aminopropanal. 1,3-Diaminopropane + Oxygen + H2O <=> 3-Aminopropanal + Ammonia + Hydrogen peroxide (R03139, EC 1.4.3.21). Catalysed by primary-amine oxidase: 108702003, aoc3.S (108702723), aoc3.L (446874).

Compounds on the reference map, across all species:
Acetyl-CoA; L-Aspartate; Malonyl-CoA; beta-Alanine; Propanoyl-CoA; Uracil; L-Histidine; 3-Oxopropanoate; Spermidine; 4-Aminobutanoate; Malonate; Carnosine; 5,6-Dihydrouracil; 4-Aminobutyraldehyde; Spermine; Propynoate; Pantothenate; Propenoyl-CoA; 1,3-Diaminopropane; 3-Hydroxypropanoate; N-Acetyl-beta-alanine; beta-Alanyl-N(pi)-methyl-L-histidine; beta-Alanyl-CoA; 3-Ureidopropionate; D-4'-Phosphopantothenate; Quinolinate; beta-Alanyl-L-arginine; beta-Alanyl-L-lysine; 3-Aminopropanal; 3-Hydroxypropionyl-CoA; beta-Nitropropanoate; 3-Aminopropiononitrile

Modules complete in this genome:
* Pyrimidine degradation, uracil => beta-alanine, thymine => 3-aminoisobutanoate (M00046)

Related pathways:
* Fatty acid biosynthesis; Pyrimidine metabolism; Alanine, aspartate and glutamate metabolism; Arginine and proline metabolism; Propanoate metabolism; Pantothenate and CoA biosynthesis
